L-methionine salvage cycle II (plants)

Organism: Cannabis sativa Purple Kush
Source: Csativa_pkCyc enzyme list, placed on PMN pathways by enzyme name (computationally predicted pathway/genome database)

Identifier: PWY-7270
Synonyms: 5'-methylthioadenosine cycle; superpathway of L-methionine recycling (plants); MTA cycle; Yang cycle
Pathway class: L-methionine Salvage
Sub-pathways: S-methyl-5-thio-α-D-ribose 1-phosphate degradation I; S-methyl-5'-thioadenosine degradation I; S-adenosyl-L-methionine biosynthesis
Linked pathways: S-adenosyl-L-methionine -> spermidine biosynthesis I -> spermine biosynthesis; 1-aminocyclopropane-1-carboxylate -> ethylene biosynthesis I (plants)
Evidence in the reference record: experimental
References: PMID 19946895, 20345605

Summary (from the reference record of this pathway):
The biosynthesis of several important metabolites involves the consumption of L-methionine through the utilization of S-adenosyl-L-methionine (SAM), in a reaction that releases S-methyl-5'-thioadenosine (MTA). These metabilites include polyamines (see spermine biosynthesis, spermidine biosynthesis I and aminopropylcadaverine biosynthesis), ethene (see ethylene biosynthesis I (plants)), and bacterial auto-inducers (see autoinducer AI-1 biosynthesis). S-methyl-5'-thioadenosine is a strong inhibitor of polyamine biosynthesis and transmethylation reactions, and its concentration is tightly regulated through the methionine salvage cycle, where MTA is recycled through a series of reactions back to L-methionine. The methionine salvage pathway, also called the Yang cycle, is present with some variations in all types of organisms [PMID 19946895] (Escherichia coli is a notorious exception). It has been partially characterized from a number of organisms, including bacteria [PMID 8227039, 7852397, 8694776, 9880484, 11371200], plants, yeast [PMID 3906034], protozoal parasites [PMID 8585735, 11443076] and rat [PMID 7007366, 7068632, 7852397]. The pathway was best studied in the Gram-negative bacterium Klebsiella pneumoniae. While most of the pathway is conserved among all organisms, several variants exist that differ in the initial steps of the pathway, between S-methyl-5'-thioadenosine (MTA) and 5-methylthioribulose 1-phosphate (MTRP). These variants, describing bacteria and plants, higher eukaryotes, and protozoa, are described by several pathways under S-methyl-5'-thioadenosine Degradation. This metabolic differences in the early steps of the methionine salvage pathway are being exploited for developing new drugs targeted against pathogenic microorganisms [PMID 2854458, 2153115, 1929327]. Several variants of the methionine salvage cycle are available in MetaCyc. The pathway shown here operates in plants and includes a reaction leading to ethene biosynthesis. About This Pathway The pathway shown here depicts the formation of MTA by the production of ethene, although MTA is also formed during the biosynthesis of other compounds, such polyamines (as described in L-methionine salvage cycle I (bacteria and plants)) and phytosiderophores (as described in 2'-deoxymugineic acid phytosiderophore biosynthesis). The pathway was discovered in plants by Baur and Yang while studying ethylene biosynthesis in apple fruit tissue. They noticed that although initial methionine quantities were only sufficient for the production of ethylene for a few hours, ethylene was being produced for months. Since no volatile sulfur was detected, they had concluded that the methionine pool had to be replenished during ethylene production. Indeed, the pathway plays an important role in plants by preventing the depletion of methionine pools during times of ethylene production. When 1-aminocyclopropane-1-carboxylate is siphoned off to produce ethylene, the methylthio group of S-methyl-5'-thioadenosine (MTA) is recycled to methionine via this pathway. Unlike in higher eukaryotes, where the recycling of MTA to methionine starts with phosphorolytic cleavage by EC 2.4.2.28, S-methyl-5′-thioadenosine phosphorylase to yield S-methyl-5-thio-α-D-ribose 1-phosphate, in most bacteria and plants this conversion is achieved by the action of two enzymes - EC 3.2.2.16, methylthioadenosine nucleosidase and EC 2.7.1.100, S-methyl-5-thioribose kinase, via the intermediate S-methyl-5-thio-D-ribose [PMID 8694776, 10574451] (see S-methyl-5'-thioadenosine degradation I). Once S-methyl-5-thio-α-D-ribose 1-phosphate is formed, it is recycled back to L-methionine in 6 steps, comprising an isomerase, a dehydratase, an enolase, a phosphatase, an oxygenase, and a transaminase. The last enzyme, a glutamine-dependent transaminase, produces the byproduct 2-oxoglutaramate, which is believed to be toxic. Thus an additional enzyme, an ω-amidase that converts the latter to 2-oxoglutarate, is also considered a part of the pathway [PMID 24837359]. A note about EC 1.13.11.54, acireductone dioxygenase [iron(II)-requiring] The reaction catalyzed by EC 1.13.11.54, acireductone dioxygenase [iron(II)-requiring], can occur non-enzymatically in the presence of air. It is yet unknown whether the non-enzymatic reaction occurs in vivo [PMID 7852397]. If the enzyme that usually catalyzes this reaction binds a Ni2+ instead of Fe2+, it catalyzes a different reaction (EC 1.13.11.53, acireductone dioxygenase (Ni2+-requiring)), forming a shunt of the methionine salvage pathway (see 3-methylthiopropanoate biosynthesis) [PMID 7852397, 9880484, 11371200]. While the purpose of this shunt is yet unknown, it has been suggested that it may provide a mechanism for regulating L-methionine levels in vivo [PMID 11371200].

Reactions in order:
[S-adenosyl-L-methionine biosynthesis]
1. ATP + L-methionine + H2O => S-adenosyl-L-methionine + phosphate + diphosphate (EC 2.5.1.6; S-ADENMETSYN-RXN)
   enzyme: methionine adenosyltransferase, encoded by PK01178.1, PK23378.1, PK20936.1, PK01346.1, PK05256.1, PK29365.1
2. S-adenosyl-L-methionine => H+ + S-methyl-5'-thioadenosine + 1-aminocyclopropane-1-carboxylate (EC 4.4.1.14; 4.4.1.14-RXN)
   enzyme: 1-aminocyclopropane-1-carboxylate synthase, encoded by PK07569.1, PK16476.1, PK26329.1, PK25169.1, PK26732.1, PK13425.1, PK25762.1, PK14905.1
[S-methyl-5'-thioadenosine degradation I]
3. S-methyl-5'-thioadenosine + H2O => 5-(methylsulfanyl)-D-ribose + adenine (EC 3.2.2.9, 3.2.2.16; METHYLTHIOADENOSINE-NUCLEOSIDASE-RXN)
   enzyme: 5'-methylthioadenosine nucleosidase, encoded by PK09968.1
4. ATP + 5-(methylsulfanyl)-D-ribose => H+ + ADP + S-methyl-5-thio-α-D-ribose 1-phosphate (EC 2.7.1.100; 5-METHYLTHIORIBOSE-KINASE-RXN)
   enzyme: MTR kinase, encoded by PK22540.1
[S-methyl-5-thio-α-D-ribose 1-phosphate degradation I]
5. S-methyl-5-thio-α-D-ribose 1-phosphate => 5-(methylsulfanyl)-ribulose 1-phosphate (EC 5.3.1.23; 5.3.1.23-RXN)
   enzyme: 5-methylthioribose-1-phosphate isomerase, encoded by PK04045.1
6. 5-(methylsulfanyl)-ribulose 1-phosphate => 5-(methylsulfanyl)-2,3-dioxopentyl 1-phosphate + H2O (EC 4.2.1.109; R145-RXN)
   enzyme: methylthioribulose-1-phosphate dehydratase, encoded by PK12635.1, PK24664.1
7. 5-(methylsulfanyl)-2,3-dioxopentyl 1-phosphate => H+ + 2-hydroxy-5-(methylsulfanyl)-3-oxopent-1-enyl 1-phosphate (EC 5.3.2.5; R82-RXN)
   no enzyme is linked to this step in the database
8. 2-hydroxy-5-(methylsulfanyl)-3-oxopent-1-enyl 1-phosphate + H2O => 1,2-dihydroxy-5-(methylsulfanyl)pent-1-en-3-one + phosphate (EC 3.1.3.87; R83-RXN)
   no enzyme is linked to this step in the database
9. 1,2-dihydroxy-5-(methylsulfanyl)pent-1-en-3-one + dioxygen => H+ + 4-(methylsulfanyl)-2-oxobutanoate + formate (EC 1.13.11.54; R147-RXN)
   enzyme: 1,2-dihydroxy-5-(methylthio)pent-1-en-3-one:oxygen oxidoreductase (formate-forming), encoded by PK11082.1, PK22047.1, PK25331.1
10. 2-oxoglutaramate + L-methionine <=> L-glutamine + 4-(methylsulfanyl)-2-oxobutanoate (EC 2.6.1; RXN-15650)
   enzyme: 2-oxo-4-methylthiobutanoate-glutamine aminotransferase, encoded by PK04135.1, PK29600.1
11. 2-oxoglutaramate + H2O => 2-oxoglutarate + ammonium (EC 3.5.1.3, 3.5.1.111; RXN-13072)
   no enzyme is linked to this step in the database

Genes (24): PK01178.1, PK23378.1, PK20936.1, PK01346.1, PK05256.1, PK29365.1, PK07569.1, PK16476.1, PK26329.1, PK25169.1, PK26732.1, PK13425.1, PK25762.1, PK14905.1, PK09968.1, PK22540.1, PK04045.1, PK12635.1, PK24664.1, PK11082.1, PK22047.1, PK25331.1, PK04135.1, PK29600.1
